superpathway of rosmarinic acid biosynthesis

Organism: Oryza meridionalis
Source: OmeridionalisCyc enzyme list, placed on PMN pathways by enzyme name (computationally predicted pathway/genome database)

Identifier: PWY-5071
Pathway class: Cinnamate Biosynthesis
Sub-pathways: rosmarinic acid biosynthesis II; rosmarinic acid biosynthesis I
Linked pathways: L-tyrosine -> L-tyrosine biosynthesis II
Expected taxonomic range: Tracheophyta
Expected taxonomic range: Tracheophyta
References: PMID 12482446, 12721853, 11943155, 5484678, 15284489, 16133208, 7948897

Summary (from the reference record of this pathway):
General background: This superpathway illustrates the metabolic steps of the rosmarinic acid biosynthesis. Rosmarinic acid (RA) is an ester of caffeic acid and 3,4-dihydrophenyllactic acid and is widely spread in species of the Lamiaceae and Boraginaceae [PMID 12482446] but also occurs in lower plants such as ferns and hornworts [PMID 12721853]. Beside rosmarinic acid its 3'-O-β-glucoside (rosmarinic acid 3'-O-β-glucoside) has been identified in the hornwort Anthoceros agrestis [PMID 16133208] accumulating up to 1% of the cell dry weight. Other rosmarinic acid derivatives of biological importance are lithospermic acid, a conjugate of rosmarinic acid and caffeic acid, and lithospermic acid B a dimer of rosmarinic acid [PMID 12482446]. The biosynthesis of rosmarinic acid has been extensively studied for two reasons. Rosmarinic acid has been shown to be a useful compound with regard to medicine virtue and as food additive. In addition, RA is considered as a preformed, constitutively accumulated compound involved in the defense against microbes. The other reason was the challenge to unravel the interesting biosynthesis consisting of two parallel biosynthetic pathways that have to be regulated in a coordinated manner [PMID 11943155]. About the pathway: RA biosynthesis has been first investigated in Mentha arvense and Mentha piperita [PMID 5484678] confirming the involvement of two parallel pathways for the making of rosmarinic acid. The metabolic origin for the formation of the two crucial compounds coumaroyl-CoA and 4-hydroxyphenyllactate was identified as L-phenylalanine and L-tyrosine, respectively. The most experimental support for the RA biosynthesis has been obtained from species of the Lamiaceae family (Coleus blumei, Anchusa officinalis) elucidating the detailed enzymatic steps resulting in the formation of RA (rosmarinic acid biosynthesis I) [PMID 12482446]. Coumaroyl-CoA is one of the essential components being used for the assembly of rosmarinic acid. It is derived from L-phenylalanine in three well characterized enzymatic steps in plants catalyzed by L-phenylalanine-ammonia-lyase (PAL), cinnamic acid 4-hydroxylase (C4H) and 4-coumaric acid-CoA ligase (4CL) (compare phenylpropanoid biosynthesis, initial reactions). The other metabolic branch contributing to the biosynthesis of RA originates from L-tyrosine resulting in the formation of 4-hydroxyphenyllactate (4HPL). The two moieties of the parallel pathways are connected by rosmarinic acid synthase (RAS) catalyzing a transesterification reaction. The RAS accepted caffeoyl-CoA and 3,4-dihydroxyphenyllactic acid (DHPL) resulting in the formation of rosmarinic acid. It should be noted that only the R(+)-stereoisomer of 3,4-dihydroxyphenyllactic acid is accepted by the RAS. On the other side 4-coumaroyl-CoA and either DHPL or its monohydroxylated isomer, 4-hydroxyphenyllactic acid (pHPL) was converted to their corresponding coumaroyl-hydroxyphenyllactates. The enzymatic capability of RAS and the precedent enzyme hydroxypuruvate reductase [PMID 15284489] to accept different substrates (mono- or dihydroxylated forms of phenyllactates/phenylacetates) prompted the proposition for a potential second biosynthetic route for RA (rosmarinic acid biosynthesis II). The enzyme catalyzing the entry step into this potential pathway is tyrosine hydroxylase (EC 1.14.16.2) and has been purified from Portulaca grandiflora. The formation of L-3,4-dihydroxyphenylalanine (DOPA) can also be accomplished by the action of polyphenol oxidases (EC 1.10.3.1) (e.g. [PMID 7948897]). It is not known precisely at what stage or order in the rosmarinic acid biosynthesis the two hydroxygroups in the 3- and 3'-position of the phenolic rings of 4-coumaroyl-4'-hydroxyphenyllactate are introduced. These two last steps are catalyzed by two separate cytochrome P450 dependent monooxygenases introducing hydroxyl groups to the 3- and 3'-position of 4-coumaroyl-4'-hydroxyphenyllactate [PMID 11943155]. Whereas the 3-hydroxylation of this hydroxycinnamic acid ester has been established the 3'-hydroxylation has yet to be fully characterized.

Reactions in order:
[rosmarinic acid biosynthesis II]
1. 5,6,7,8-tetrahydrobiopterin + L-tyrosine + dioxygen => L-dopa + 4a-hydroxy-L-erythro-5,6,7,8-tetrahydrobiopterin (EC 1.14.16.2; TYROSINE-3-MONOOXYGENASE-RXN)
   no enzyme is linked to this step in the database
2. L-dopa + 2-oxoglutarate <=> 3-(3,4-dihydroxyphenyl)pyruvate + L-glutamate (EC 2.6.1.49; 2.6.1.49-RXN)
   no enzyme is linked to this step in the database
3. 3-(3,4-dihydroxyphenyl)pyruvate + NAD(P)H + H+ => (R)-3-(3,4-dihydroxyphenyl)lactate + NAD(P)+ (EC 1.1.1.237; RXN-7632)
   enzyme: hydroxyphenyllactate dehydrogenase, encoded by OMERI01G08140
4. (R)-3-(3,4-dihydroxyphenyl)lactate + (E)-caffeoyl-CoA => rosmarinate + coenzyme A (EC 2.3.1.140; RXN-7633)
   enzyme: rosmarinic acid synthase, encoded by OMERI08G05960
[rosmarinic acid biosynthesis I]
5. L-phenylalanine => trans-cinnamate + ammonium (EC 4.3.1.25, 4.3.1.24; PHENYLALANINE-AMMONIA-LYASE-RXN)
   enzyme: phenylalanine ammonia-lyase, encoded by OMERI12G09850, OMERI07G12970, OMERI02G24220, OMERI02G24230, OMERI02G24240, OMERI02G24250, OMERI04G15700, OMERI04G15720, OMERI05G15010
6. H+ + trans-cinnamate + dioxygen + NADPH => H2O + NADP+ + 4-coumarate (EC 1.14.13.11; TRANS-CINNAMATE-4-MONOOXYGENASE-RXN)
   enzyme: cinnamate 4-hydroxylase, encoded by OMERI02G15790, OMERI02G15800, OMERI03G32000, OMERI01G32430
7. 4-coumarate + coenzyme A + ATP => (E)-4-coumaroyl-CoA + AMP + diphosphate (EC 6.2.1.12; 4-COUMARATE--COA-LIGASE-RXN)
   enzyme: 4-coumarate--CoA ligase, encoded by OMERI03G02260, OMERI06G23280, OMERI07G08860, OMERI07G12510, OMERI08G13750, OMERI02G27940, OMERI09G14430, OMERI02G06750
8. (R+)-3-(4-hydroxyphenyl)lactate + (E)-4-coumaroyl-CoA => 4-coumaroyl-4'-hydroxyphenyllactate + coenzyme A (EC 2.3.1.-; RXN-7626)
   no enzyme is linked to this step in the database
9. 4-coumaroyl-4'-hydroxyphenyllactate + a reduced [NADPH-hemoprotein reductase] + dioxygen => 4-coumaroyl-3',4'-dihydroxyphenyllactate + an oxidized [NADPH-hemoprotein reductase] + H2O (EC 1.14.14.-; RXN-7630)
   no enzyme is linked to this step in the database
10. 4-coumaroyl-3',4'-dihydroxyphenyllactate + a reduced [NADPH-hemoprotein reductase] + dioxygen => rosmarinate + an oxidized [NADPH-hemoprotein reductase] + H2O (EC 1.14.14.-; RXN-7631)
   no enzyme is linked to this step in the database
11. 4-coumaroyl-4'-hydroxyphenyllactate + a reduced [NADPH-hemoprotein reductase] + dioxygen => caffeoyl-4'-hydroxyphenyllactate + an oxidized [NADPH-hemoprotein reductase] + H2O (EC 1.14.14.-; RXN-7628)
   no enzyme is linked to this step in the database
   follows step 8
12. caffeoyl-4'-hydroxyphenyllactate + a reduced [NADPH-hemoprotein reductase] + dioxygen => rosmarinate + an oxidized [NADPH-hemoprotein reductase] + H2O (EC 1.14.14.-; RXN-7629)
   no enzyme is linked to this step in the database
13. L-tyrosine + 2-oxoglutarate <=> 3-(4-hydroxyphenyl)pyruvate + L-glutamate (EC 2.6.1.1, 2.6.1.57, 2.6.1.5, 2.6.1.27; TYROSINE-AMINOTRANSFERASE-RXN)
   enzyme: tyrosine aminotransferase, encoded by OMERI02G14120, OMERI01G05030
14. 3-(4-hydroxyphenyl)pyruvate + NAD(P)H + H+ => (R+)-3-(4-hydroxyphenyl)lactate + NAD(P)+ (EC 1.1.1.237; 1.1.1.222-RXN)
   enzyme: (R+)-3-(4-hydroxyphenyl)lactate:NADP+ oxidoreductase, encoded by OMERI01G08140

Genes (25): OMERI01G08140, OMERI08G05960, OMERI12G09850, OMERI07G12970, OMERI02G24220, OMERI02G24230, OMERI02G24240, OMERI02G24250, OMERI04G15700, OMERI04G15720, OMERI05G15010, OMERI02G15790, OMERI02G15800, OMERI03G32000, OMERI01G32430, OMERI03G02260, OMERI06G23280, OMERI07G08860, OMERI07G12510, OMERI08G13750, OMERI02G27940, OMERI09G14430, OMERI02G06750, OMERI02G14120, OMERI01G05030
